MapMan bin: RNA biosynthesis > RNA polymerase II-dependent transcription > transcription elongation > ELONGATOR transcription elongation complex
Species: Carica papaya
Database: MapMan bin assignment (PLAZA 5.0)
Identifier: 15.3.5.2
Parent bin: RNA biosynthesis > RNA polymerase II-dependent transcription > transcription elongation
Child terms with annotated genes: RNA biosynthesis > RNA polymerase II-dependent transcription > transcription elongation > ELONGATOR transcription elongation complex > component ELP1 (2); RNA biosynthesis > RNA polymerase II-dependent transcription > transcription elongation > ELONGATOR transcription elongation complex > component ELP2 (1); RNA biosynthesis > RNA polymerase II-dependent transcription > transcription elongation > ELONGATOR transcription elongation complex > component ELP3 (1); RNA biosynthesis > RNA polymerase II-dependent transcription > transcription elongation > ELONGATOR transcription elongation complex > component ELP4 (1); RNA biosynthesis > RNA polymerase II-dependent transcription > transcription elongation > ELONGATOR transcription elongation complex > component ELP5 (1); RNA biosynthesis > RNA polymerase II-dependent transcription > transcription elongation > ELONGATOR transcription elongation complex > component ELP6 (2); RNA biosynthesis > RNA polymerase II-dependent transcription > transcription elongation > ELONGATOR transcription elongation complex > associated regulatory component DRL1 (1)

RNA biosynthesis > RNA polymerase II-dependent transcription > transcription elongation > ELONGATOR transcription elongation complex > component ELP1 (2):
- Cpa.g.sc1.372
- Cpa.g.sc1.373

RNA biosynthesis > RNA polymerase II-dependent transcription > transcription elongation > ELONGATOR transcription elongation complex > component ELP2 (1):
Cpa.g.sc65.71

RNA biosynthesis > RNA polymerase II-dependent transcription > transcription elongation > ELONGATOR transcription elongation complex > component ELP3 (1):
- Cpa.g.sc4.68

RNA biosynthesis > RNA polymerase II-dependent transcription > transcription elongation > ELONGATOR transcription elongation complex > component ELP4 (1):
Cpa.g.sc19.179

RNA biosynthesis > RNA polymerase II-dependent transcription > transcription elongation > ELONGATOR transcription elongation complex > component ELP5 (1):
- Cpa.g.sc282.2

RNA biosynthesis > RNA polymerase II-dependent transcription > transcription elongation > ELONGATOR transcription elongation complex > component ELP6 (2):
Cpa.g.c44350, Cpa.g.sc5360.1

RNA biosynthesis > RNA polymerase II-dependent transcription > transcription elongation > ELONGATOR transcription elongation complex > associated regulatory component DRL1 (1):
- Cpa.g.sc1.112
